L-histidine biosynthesis in Halobacillus mangrovi

Class: Amino-acid biosynthesis. Proteins placed by automatic annotation (unreviewed entries).

Sub-pathway: L-histidine from 5-phospho-alpha-D-ribose 1-diphosphate
Step 1 of 9: ATP phosphoribosyltransferase (EC 2.4.2.17). Genes: hisG (HM131_06815, A0A1W5ZTE1)
  1-(5-phospho-beta-D-ribosyl)-ATP + diphosphate = 5-phospho-alpha-D-ribose 1-diphosphate + ATP [RHEA:18473]
Step 3 of 9: phosphoribosyl-AMP cyclohydrolase (EC 3.5.4.19); phosphoribosyl-ATP diphosphatase (EC 3.6.1.31). Genes: hisI (HM131_06845, A0A1W5ZTE9)
  1-(5-phospho-beta-D-ribosyl)-5'-AMP + H2O = 1-(5-phospho-beta-D-ribosyl)-5-[(5-phospho-beta-D-ribosylamino)methylideneamino]imidazole-4-carboxamide [RHEA:20049]
  1-(5-phospho-beta-D-ribosyl)-ATP + H2O = 1-(5-phospho-beta-D-ribosyl)-5'-AMP + diphosphate + H(+) [RHEA:22828]
Step 4 of 9: 1-(5-phosphoribosyl)-5-[(5-phosphoribosylamino)methylideneamino]imidazole-4-carboxamide isomerase (EC 5.3.1.16). Genes: hisA (HM131_06835, A0A1W5ZTD5)
  1-(5-phospho-beta-D-ribosyl)-5-[(5-phospho-beta-D-ribosylamino)methylideneamino]imidazole-4-carboxamide = 5-[(5-phospho-1-deoxy-D-ribulos-1-ylimino)methylamino]-1-(5-phospho-beta-D-ribosyl)imidazole-4-carboxamide [RHEA:15469]
Step 5 of 9: imidazole glycerol-phosphate synthase (EC 4.3.2.10). Genes: hisF (HM131_06840, A0A1W5ZTI4)
  5-[(5-phospho-1-deoxy-D-ribulos-1-ylimino)methylamino]-1-(5-phospho-beta-D-ribosyl)imidazole-4-carboxamide + L-glutamine = D-erythro-1-(imidazol-4-yl)glycerol 3-phosphate + 5-amino-1-(5-phospho-beta-D-ribosyl)imidazole-4-carboxamide + L-glutamate + H(+) [RHEA:24793]
Step 5 of 9: imidazole glycerol-phosphate synthase (EC 4.3.2.10); glutaminase (EC 3.5.1.2). Genes: hisH (HM131_06830, A0A1W5ZTF8)
  5-[(5-phospho-1-deoxy-D-ribulos-1-ylimino)methylamino]-1-(5-phospho-beta-D-ribosyl)imidazole-4-carboxamide + L-glutamine = D-erythro-1-(imidazol-4-yl)glycerol 3-phosphate + 5-amino-1-(5-phospho-beta-D-ribosyl)imidazole-4-carboxamide + L-glutamate + H(+) [RHEA:24793]
  L-glutamine + H2O = L-glutamate + NH4(+) [RHEA:15889]
Step 6 of 9: imidazoleglycerol-phosphate dehydratase (EC 4.2.1.19). Genes: hisB (HM131_06825, A0A1W5ZTD9)
  D-erythro-1-(imidazol-4-yl)glycerol 3-phosphate = 3-(imidazol-4-yl)-2-oxopropyl phosphate + H2O [RHEA:11040]
Step 7 of 9: histidinol-phosphate transaminase (EC 2.6.1.9). Genes: hisC (HM131_10565, A0A1W5ZVE3), hisC (HM131_18445, A0A1W5ZZF9)
  L-histidinol phosphate + 2-oxoglutarate = 3-(imidazol-4-yl)-2-oxopropyl phosphate + L-glutamate [RHEA:23744]
Step 8 of 9: histidinol-phosphatase (EC 3.1.3.15). Genes: HM131_01350 (A0A1W5ZQJ5), HM131_08020 (A0A1W5ZU15)
  L-histidinol phosphate + H2O = L-histidinol + phosphate [RHEA:14465]
Step 9 of 9: histidinol dehydrogenase (EC 1.1.1.23). Genes: hisD (HM131_06820, A0A1W5ZTG0)
  L-histidinol + 2 NAD(+) + H2O = L-histidine + 2 NADH + 3 H(+) [RHEA:20641]

Not placed at a step:
Other members. Genes: hisZ (HM131_06810, A0A1W5ZTH8)
